One subsystem of EMBL GEMs Lactobacillus satsumensis DSM 16230 JCM 12392, a genome-scale metabolic model of Lactobacillus satsumensis DSM 16230 JCM 12392: 109 reactions and 34 genes.
The model file names no subsystems; reactions are grouped by the subsystem or pathway that their identifiers have in BiGG, VMH, KEGG or MetaCyc, so a group may be only a fragment of its pathway.

1. 3-oxoacyl-[acyl-carrier-protein] reductase (n-C4:0), EC 1.1.1.100
   Acetoacetyl-ACP + H+ + NADPH ⇌ (3R)-3-Hydroxyacyl-[acyl-carrier protein] + NADP+  (cytosol)
   Genes: WP_056960139.1 or fabG

2. 3-hydroxyacyl-[acyl-carrier-protein] dehydratase (n-C4:0), EC 4.2.1.58
   (3R)-3-Hydroxyacyl-[acyl-carrier protein] → But-2-enoyl-[acyl-carrier protein] + H2O  (cytosol)
   Genes: fabZ

3. Enoyl-[acyl-carrier-protein] reductase (NADH) (n-C4:0), EC 2.3.1.-
   But-2-enoyl-[acyl-carrier protein] + H+ + NADH → Butyryl-ACP (n-C4:0ACP) + NAD+  (cytosol)
   Genes: WP_056961275.1 or AB3Y88_RS04855

4. 3-oxoacyl-[acyl-carrier-protein] synthase (n-C6:0), EC 2.3.1.86
   Butyryl-ACP (n-C4:0ACP) + H+ + Malonyl-[acyl-carrier protein] → 3-Oxohexanoyl-[acyl-carrier protein] + Acyl carrier protein + CO2  (cytosol)
   Genes: AB3Y88_RS03370 or fabF or WP_056961293.1

5. 3-oxoacyl-[acyl-carrier-protein] reductase (n-C6:0), EC 2.3.1.86
   3-Oxohexanoyl-[acyl-carrier protein] + H+ + NADPH ⇌ (R)-3-Hydroxyhexanoyl-[acyl-carrier protein] + NADP+  (cytosol)
   Genes: WP_056960139.1 or fabG

6. 3-hydroxyacyl-[acyl-carrier-protein] dehydratase (n-C6:0), EC 4.2.1.59
   (R)-3-Hydroxyhexanoyl-[acyl-carrier protein] → H2O + Trans-Hex-2-enoyl-[acyl-carrier protein]  (cytosol)
   Genes: fabZ

7. Enoyl-[acyl-carrier-protein] reductase (NADH) (n-C6:0), EC 2.3.1.-
   H+ + NADH + Trans-Hex-2-enoyl-[acyl-carrier protein] → Hexanoyl-ACP (n-C6:0ACP) + NAD+  (cytosol)
   Genes: WP_056961275.1 or AB3Y88_RS04855

8. 3-oxoacyl-[acyl-carrier-protein] synthase (n-C8:0), EC 2.3.1.86
   H+ + Hexanoyl-ACP (n-C6:0ACP) + Malonyl-[acyl-carrier protein] → 3-Oxooctanoyl-[acyl-carrier protein] + Acyl carrier protein + CO2  (cytosol)
   Genes: AB3Y88_RS03370 or fabF or WP_056961293.1

9. 3-oxoacyl-[acyl-carrier-protein] reductase (n-C8:0), EC 2.3.1.86
   3-Oxooctanoyl-[acyl-carrier protein] + H+ + NADPH ⇌ (R)-3-Hydroxyoctanoyl-[acyl-carrier protein] + NADP+  (cytosol)
   Genes: WP_056960139.1 or fabG

10. 3-hydroxyacyl-[acyl-carrier-protein] dehydratase (n-C8:0), EC 4.2.1.59
   (R)-3-Hydroxyoctanoyl-[acyl-carrier protein] → H2O + Trans-Oct-2-enoyl-[acyl-carrier protein]  (cytosol)
   Genes: fabZ

11. Enoyl-[acyl-carrier-protein] reductase (NADH) (n-C8:0), EC 2.3.1.-
   H+ + NADH + Trans-Oct-2-enoyl-[acyl-carrier protein] → NAD+ + Octanoyl-ACP (n-C8:0ACP)  (cytosol)
   Genes: WP_056961275.1 or AB3Y88_RS04855

12. 3-oxoacyl-[acyl-carrier-protein] synthase (n-C10:0), EC 2.3.1.86
   H+ + Malonyl-[acyl-carrier protein] + Octanoyl-ACP (n-C8:0ACP) → 3-Oxodecanoyl-[acyl-carrier protein] + Acyl carrier protein + CO2  (cytosol)
   Genes: AB3Y88_RS03370 or fabF or WP_056961293.1

13. 3-oxoacyl-[acyl-carrier-protein] reductase (n-C10:0), EC 2.3.1.86
   3-Oxodecanoyl-[acyl-carrier protein] + H+ + NADPH ⇌ (R)-3-Hydroxydecanoyl-[acyl-carrier protein] + NADP+  (cytosol)
   Genes: WP_056960139.1 or fabG

14. 3-hydroxyacyl-[acyl-carrier-protein] dehydratase (n-C10:0), EC 4.2.1.59
   (R)-3-Hydroxydecanoyl-[acyl-carrier protein] → H2O + Trans-Dec-2-enoyl-[acyl-carrier protein]  (cytosol)
   Genes: fabZ

15. Enoyl-[acyl-carrier-protein] reductase (NADH) (n-C10:0), EC 2.3.1.-
   H+ + NADH + Trans-Dec-2-enoyl-[acyl-carrier protein] → Decanoyl-ACP (n-C10:0ACP) + NAD+  (cytosol)
   Genes: WP_056961275.1 or AB3Y88_RS04855

16. 3-oxoacyl-[acyl-carrier-protein] synthase (n-C12:0), EC 2.3.1.86
   Decanoyl-ACP (n-C10:0ACP) + H+ + Malonyl-[acyl-carrier protein] → 3-Oxododecanoyl-[acyl-carrier protein] + Acyl carrier protein + CO2  (cytosol)
   Genes: AB3Y88_RS03370 or fabF or WP_056961293.1

17. 3-oxoacyl-[acyl-carrier-protein] reductase (n-C12:0), EC 2.3.1.86
   3-Oxododecanoyl-[acyl-carrier protein] + H+ + NADPH ⇌ (R)-3-Hydroxydodecanoyl-[acyl-carrier protein] + NADP+  (cytosol)
   Genes: WP_056960139.1 or fabG

18. 3-hydroxyacyl-[acyl-carrier-protein] dehydratase (n-C12:0), EC 4.2.1.59
   (R)-3-Hydroxydodecanoyl-[acyl-carrier protein] → H2O + Trans-Dodec-2-enoyl-[acyl-carrier protein]  (cytosol)
   Genes: fabZ

19. Enoyl-[acyl-carrier-protein] reductase (NADH) (n-C12:0), EC 2.3.1.-
   H+ + NADH + Trans-Dodec-2-enoyl-[acyl-carrier protein] → Dodecanoyl-ACP (n-C12:0ACP) + NAD+  (cytosol)
   Genes: WP_056961275.1 or AB3Y88_RS04855

20. 3-oxoacyl-[acyl-carrier-protein] synthase (n-C14:0), EC 2.3.1.86
   Dodecanoyl-ACP (n-C12:0ACP) + H+ + Malonyl-[acyl-carrier protein] → 3-Oxotetradecanoyl-[acyl-carrier protein] + Acyl carrier protein + CO2  (cytosol)
   Genes: AB3Y88_RS03370 or fabF or WP_056961293.1

21. 3-oxoacyl-[acyl-carrier-protein] reductase (n-C14:0), EC 2.3.1.86
   3-Oxotetradecanoyl-[acyl-carrier protein] + H+ + NADPH ⇌ (R)-3-Hydroxytetradecanoyl-[acyl-carrier protein] + NADP+  (cytosol)
   Genes: WP_056960139.1 or fabG

22. 3-hydroxyacyl-[acyl-carrier-protein] dehydratase (n-C14:0), EC 4.2.1.59
   (R)-3-Hydroxytetradecanoyl-[acyl-carrier protein] → H2O + Trans-Tetradec-2-enoyl-[acyl-carrier protein]  (cytosol)
   Genes: fabZ

23. Enoyl-[acyl-carrier-protein] reductase (NADH) (n-C14:0), EC 2.3.1.-
   H+ + NADH + Trans-Tetradec-2-enoyl-[acyl-carrier protein] → Myristoyl-ACP (n-C14:0ACP) + NAD+  (cytosol)
   Genes: WP_056961275.1 or AB3Y88_RS04855

24. 3-oxoacyl-[acyl-carrier-protein] synthase (n-C16:0), EC 2.3.1.86
   H+ + Malonyl-[acyl-carrier protein] + Myristoyl-ACP (n-C14:0ACP) → 3-Oxohexadecanoyl-[acyl-carrier protein] + Acyl carrier protein + CO2  (cytosol)
   Genes: AB3Y88_RS03370 or fabF or WP_056961293.1

25. 3-oxoacyl-[acyl-carrier-protein] reductase (n-C16:0), EC 2.3.1.86
   3-Oxohexadecanoyl-[acyl-carrier protein] + H+ + NADPH ⇌ R-3-hydroxypalmitoyl-[acyl-carrier protein] + NADP+  (cytosol)
   Genes: WP_056960139.1 or fabG

26. 3-hydroxyacyl-[acyl-carrier-protein] dehydratase (n-C16:0), EC 4.2.1.59
   R-3-hydroxypalmitoyl-[acyl-carrier protein] → H2O + Trans-Hexadec-2-enoyl-[acyl-carrier protein]  (cytosol)
   Genes: fabZ

27. Enoyl-[acyl-carrier-protein] reductase (NADH) (n-C16:0), EC 1.3.1.9
   H+ + NADH + Trans-Hexadec-2-enoyl-[acyl-carrier protein] → NAD+ + Palmitoyl-ACP (n-C16:0ACP)  (cytosol)
   Genes: WP_056961275.1 or AB3Y88_RS04855

28. 3-oxoacyl-[acyl-carrier-protein] synthase (n-C18:0), EC 2.3.1.41
   H+ + Malonyl-[acyl-carrier protein] + Palmitoyl-ACP (n-C16:0ACP) → 3-Oxooctadecanoyl-[acyl-carrier protein] + Acyl carrier protein + CO2  (cytosol)
   Genes: AB3Y88_RS03370 or fabF or WP_056961293.1

29. 3-oxoacyl-[acyl-carrier-protein] reductase (n-C18:0), EC 1.1.1.100
   3-Oxooctadecanoyl-[acyl-carrier protein] + H+ + NADPH ⇌ (R)-3-Hydroxyoctadecanoyl-[acyl-carrier protein] + NADP+  (cytosol)
   Genes: WP_056960139.1 or fabG

30. 3-hydroxyacyl-[acyl-carrier-protein] dehydratase (n-C18:0), EC 4.2.1.61
   (R)-3-Hydroxyoctadecanoyl-[acyl-carrier protein] → H2O + Trans-octadec-2-enoyl-[acyl-carrier protein]  (cytosol)
   Genes: fabZ

31. Enoyl-[acyl-carrier-protein] reductase (NADH) (n-C18:0), EC 1.3.1.9
   H+ + NADH + Trans-octadec-2-enoyl-[acyl-carrier protein] → NAD+ + Octadecanoyl-ACP (n-C18:0ACP)  (cytosol)
   Genes: WP_056961275.1 or AB3Y88_RS04855

32. Enoyl-[acyl-carrier-protein] reductase (NADPH) (n-C18:0), EC 1.3.1.10
   H+ + NADPH + Trans-octadec-2-enoyl-[acyl-carrier protein] → NADP+ + Octadecanoyl-ACP (n-C18:0ACP)  (cytosol)
   Genes: WP_056961275.1

33. Acyl-[acyl-carrier-protein] synthetase (n-C14:0), EC 6.2.1.20
   Acyl carrier protein + ATP + Tetradecanoate (n-C14:0) → AMP + Myristoyl-ACP (n-C14:0ACP) + Diphosphate  (cytosol)

34. Acyl-[acyl-carrier-protein] synthetase  (n-C16:0), EC 6.2.1.20
   Acyl carrier protein + ATP + Hexadecanoate (n-C16:0) → AMP + Palmitoyl-ACP (n-C16:0ACP) + Diphosphate  (cytosol)

35. Acyl-[acyl-carrier-protein] synthetase  (n-C16:1)
   Acyl carrier protein + ATP + Hexadecenoate (n-C16:1) → AMP + Cis-hexadec-9-enoyl-[acyl-carrier protein] (n-C16:1) + Diphosphate  (cytosol)

36. 3-oxoacyl-[acyl-carrier-protein] synthase (n-C18:1), EC 2.3.1.179
   H+ + Cis-hexadec-9-enoyl-[acyl-carrier protein] (n-C16:1) + Malonyl-[acyl-carrier protein] → 3-oxo-cis-vacc-11-enoyl-[acyl-carrier protein] + Acyl carrier protein + CO2  (cytosol)
   Genes: AB3Y88_RS03370 or fabF or WP_056961293.1

37. 3-oxoacyl-[acyl-carrier-protein] reductase (n-C18:1), EC 1.1.1.100
   3-oxo-cis-vacc-11-enoyl-[acyl-carrier protein] + H+ + NADPH → (R)-3-hydroxy-cis-vacc-11-enoyl-[acyl-carrier protein] + NADP+  (cytosol)
   Genes: WP_056960139.1 or fabG

38. 3-hydroxyacyl-[acyl-carrier-protein] dehydratase (n-C18:1), EC 4.2.1.61
   (R)-3-hydroxy-cis-vacc-11-enoyl-[acyl-carrier protein] → H2O + Trans-3-cis-11-vacceoyl-[acyl-carrier protein]  (cytosol)
   Genes: fabZ

39. Enoyl-[acyl-carrier-protein] reductase (NADH) (n-C18:1), EC 1.3.1.9
   H+ + NADH + Trans-3-cis-11-vacceoyl-[acyl-carrier protein] → NAD+ + Cis-octadec-11-enoyl-[acyl-carrier protein] (n-C18:1)  (cytosol)
   Genes: WP_056961275.1 or AB3Y88_RS04855

40. Enoyl-[acyl-carrier-protein] reductase (NADPH) (n-C18:1), EC 1.3.1.10
   H+ + NADPH + Trans-3-cis-11-vacceoyl-[acyl-carrier protein] → NADP+ + Cis-octadec-11-enoyl-[acyl-carrier protein] (n-C18:1)  (cytosol)
   Genes: WP_056961275.1

41. Acyl-[acyl-carrier-protein] synthetase  (n-C18:1)
   Acyl carrier protein + ATP + Octadecenoate (n-C18:1) → AMP + Cis-octadec-11-enoyl-[acyl-carrier protein] (n-C18:1) + Diphosphate  (cytosol)

42. Acyl-[acyl-carrier-protein] synthetase  (n-C18:0), EC 6.2.1.20
   Acyl carrier protein + ATP + Octadecanoate (n-C18:0) → AMP + Octadecanoyl-ACP (n-C18:0ACP) + Diphosphate  (cytosol)

43. Acyl-[acyl-carrier-protein] synthetase  (n-C12:0), EC 6.2.1.
   Acyl carrier protein + ATP + Dodecanoate (n-C12:0) → AMP + Dodecanoyl-ACP (n-C12:0ACP) + Diphosphate  (cytosol)

44. Enoyl-[acyl-carrier-protein] reductase (NADPH) (n-C16:0), EC 1.3.1.10
   H+ + NADPH + Trans-Hexadec-2-enoyl-[acyl-carrier protein] → NADP+ + Palmitoyl-ACP (n-C16:0ACP)  (cytosol)
   Genes: WP_056961275.1

45. Enoyl-[acyl-carrier-protein] reductase (NADPH) (n-C14:0), EC 2.3.1.86
   H+ + NADPH + Trans-Tetradec-2-enoyl-[acyl-carrier protein] → Myristoyl-ACP (n-C14:0ACP) + NADP+  (cytosol)
   Genes: WP_056961275.1

46. Enoyl-[acyl-carrier-protein] reductase (NADPH) (n-C12:0), EC 2.3.1.86
   H+ + NADPH + Trans-Dodec-2-enoyl-[acyl-carrier protein] → Dodecanoyl-ACP (n-C12:0ACP) + NADP+  (cytosol)
   Genes: WP_056961275.1

47. Enoyl-[acyl-carrier-protein] reductase (NADPH) (n-C10:0), EC 2.3.1.86
   H+ + NADPH + Trans-Dec-2-enoyl-[acyl-carrier protein] → Decanoyl-ACP (n-C10:0ACP) + NADP+  (cytosol)
   Genes: WP_056961275.1

48. Trans-2-decenoyl-ACP isomerase
   Trans-Dec-2-enoyl-[acyl-carrier protein] ⇌ Cis-dec-3-enoyl-[acyl-carrier protein] (n-C10:1)  (cytosol)

49. 3-oxoacyl-[acyl-carrier-protein] synthase (n-C12:1), EC 2.3.1.41
   Cis-dec-3-enoyl-[acyl-carrier protein] (n-C10:1) + H+ + Malonyl-[acyl-carrier protein] → 3-oxo-cis-dodec-5-enoyl-[acyl-carrier protein] + Acyl carrier protein + CO2  (cytosol)
   Genes: AB3Y88_RS03370 or fabF or WP_056961293.1

50. 3-oxoacyl-[acyl-carrier-protein] reductase (n-C12:1), EC 1.1.1.100
   3-oxo-cis-dodec-5-enoyl-[acyl-carrier protein] + H+ + NADPH → (R)-3-hydroxy-cis-dodec-5-enoyl-[acyl-carrier protein] + NADP+  (cytosol)
   Genes: WP_056960139.1 or fabG

51. 3-hydroxyacyl-[acyl-carrier-protein] dehydratase (n-C12:1), EC 4.2.1.61
   (R)-3-hydroxy-cis-dodec-5-enoyl-[acyl-carrier protein] → H2O + Trans-3-cis-5-dodecenoyl-[acyl-carrier protein]  (cytosol)
   Genes: fabZ

52. Enoyl-[acyl-carrier-protein] reductase (NADH) (n-C12:1), EC 1.3.1.9
   H+ + NADH + Trans-3-cis-5-dodecenoyl-[acyl-carrier protein] → Cis-dodec-5-enoyl-[acyl-carrier protein] (n-C12:1) + NAD+  (cytosol)
   Genes: WP_056961275.1 or AB3Y88_RS04855

53. 3-oxoacyl-[acyl-carrier-protein] synthase (n-C14:1), EC 2.3.1.41
   Cis-dodec-5-enoyl-[acyl-carrier protein] (n-C12:1) + H+ + Malonyl-[acyl-carrier protein] → 3-oxo-cis-myristol-7-eoyl-[acyl-carrier protein] + Acyl carrier protein + CO2  (cytosol)
   Genes: AB3Y88_RS03370 or fabF or WP_056961293.1

54. 3-oxoacyl-[acyl-carrier-protein] reductase (n-C14:1), EC 1.1.1.100
   3-oxo-cis-myristol-7-eoyl-[acyl-carrier protein] + H+ + NADPH → (R)-3-hydroxy-cis-myristol-7-eoyl-[acyl-carrier protein] + NADP+  (cytosol)
   Genes: WP_056960139.1 or fabG

55. 3-hydroxyacyl-[acyl-carrier-protein] dehydratase (n-C14:1), EC 4.2.1.61
   (R)-3-hydroxy-cis-myristol-7-eoyl-[acyl-carrier protein] → H2O + Trans-3-cis-7-myristoleoyl-[acyl-carrier protein]  (cytosol)
   Genes: fabZ

56. Enoyl-[acyl-carrier-protein] reductase (NADH) (n-C14:1), EC 1.3.1.9
   H+ + NADH + Trans-3-cis-7-myristoleoyl-[acyl-carrier protein] → NAD+ + Cis-tetradec-7-enoyl-[acyl-carrier protein] (n-C14:1)  (cytosol)
   Genes: WP_056961275.1 or AB3Y88_RS04855

57. 3-oxoacyl-[acyl-carrier-protein] synthase (n-C16:1), EC 2.3.1.41
   H+ + Malonyl-[acyl-carrier protein] + Cis-tetradec-7-enoyl-[acyl-carrier protein] (n-C14:1) → 3-oxo-cis-palm-9-eoyl-[acyl-carrier protein] + Acyl carrier protein + CO2  (cytosol)
   Genes: AB3Y88_RS03370 or fabF or WP_056961293.1

58. 3-oxoacyl-[acyl-carrier-protein] reductase (n-C16:1), EC 1.1.1.100
   3-oxo-cis-palm-9-eoyl-[acyl-carrier protein] + H+ + NADPH → (R)-3-hydroxy-cis-palm-9-eoyl-[acyl-carrier protein] + NADP+  (cytosol)
   Genes: WP_056960139.1 or fabG

59. 3-hydroxyacyl-[acyl-carrier-protein] dehydratase (n-C16:1), EC 4.2.1.61
   (R)-3-hydroxy-cis-palm-9-eoyl-[acyl-carrier protein] → H2O + Trans-3-cis-9-palmitoleoyl-[acyl-carrier protein]  (cytosol)
   Genes: fabZ

60. Enoyl-[acyl-carrier-protein] reductase (NADH) (n-C16:1), EC 1.3.1.9
   H+ + NADH + Trans-3-cis-9-palmitoleoyl-[acyl-carrier protein] → Cis-hexadec-9-enoyl-[acyl-carrier protein] (n-C16:1) + NAD+  (cytosol)
   Genes: WP_056961275.1 or AB3Y88_RS04855

61. Enoyl-[acyl-carrier-protein] reductase (NADPH) (n-C16:1), EC 1.3.1.10
   H+ + NADPH + Trans-3-cis-9-palmitoleoyl-[acyl-carrier protein] → Cis-hexadec-9-enoyl-[acyl-carrier protein] (n-C16:1) + NADP+  (cytosol)
   Genes: WP_056961275.1

62. Enoyl-[acyl-carrier-protein] reductase (NADPH) (n-C14:1), EC 1.3.1.10
   H+ + NADPH + Trans-3-cis-7-myristoleoyl-[acyl-carrier protein] → NADP+ + Cis-tetradec-7-enoyl-[acyl-carrier protein] (n-C14:1)  (cytosol)
   Genes: WP_056961275.1

63. Enoyl-[acyl-carrier-protein] reductase (NADPH) (n-C12:1), EC 1.3.1.10
   H+ + NADPH + Trans-3-cis-5-dodecenoyl-[acyl-carrier protein] → Cis-dodec-5-enoyl-[acyl-carrier protein] (n-C12:1) + NADP+  (cytosol)
   Genes: WP_056961275.1

64. Enoyl-[acyl-carrier-protein] reductase (NADPH) (n-C8:0), EC 2.3.1.86
   H+ + NADPH + Trans-Oct-2-enoyl-[acyl-carrier protein] → NADP+ + Octanoyl-ACP (n-C8:0ACP)  (cytosol)
   Genes: WP_056961275.1

65. Enoyl-[acyl-carrier-protein] reductase (NADPH) (n-C6:0), EC 2.3.1.86
   H+ + NADPH + Trans-Hex-2-enoyl-[acyl-carrier protein] → Hexanoyl-ACP (n-C6:0ACP) + NADP+  (cytosol)
   Genes: WP_056961275.1

66. Enoyl-[acyl-carrier-protein] reductase (NADPH) (n-C4:0), EC 2.3.1.86
   But-2-enoyl-[acyl-carrier protein] + H+ + NADPH → Butyryl-ACP (n-C4:0ACP) + NADP+  (cytosol)
   Genes: WP_056961275.1

67. D-alanine-D-alanine ligase (reversible), EC 6.3.2.4
   2 D-Alanine + ATP ⇌ ADP + D-Alanyl-D-alanine + H+ + Phosphate  (cytosol)
   Genes: WP_056961165.1

68. UDP-N-acetylmuramoyl-L-alanyl-D-glutamyl-meso-2,6-diaminopimeloyl-D-alanyl-D-alanine synthetase, EC 6.3.2.10
   D-Alanyl-D-alanine + ATP + UDP-N-acetylmuramoyl-L-alanyl-D-gamma-glutamyl-meso-2,6-diaminopimelate → ADP + H+ + Phosphate + UDP-N-acetylmuramoyl-L-alanyl-D-glutamyl-meso-2,6-diaminopimeloyl-D-alanyl-D-alanine  (cytosol)
   Genes: AB3Y88_RS03570

69. Phospho-N-acetylmuramoyl-pentapeptide-transferase (meso-2,6-diaminopimelate), EC 2.7.8.13
   Undecaprenyl phosphate + UDP-N-acetylmuramoyl-L-alanyl-D-glutamyl-meso-2,6-diaminopimeloyl-D-alanyl-D-alanine → Undecaprenyl-diphospho-N-acetylmuramoyl-L-alanyl-D-glutamyl-meso-2,6-diaminopimeloyl-D-alanyl-D-alanine + UMP  (cytosol)
   Genes: mraY

70. UDP-N-acetylglucosamine-N-acetylmuramyl-(pentapeptide)pyrophosphoryl-undecaprenol N-acetylglucosamine transferase, EC 2.4.1.227
   UDP-N-acetyl-D-glucosamine + Undecaprenyl-diphospho-N-acetylmuramoyl-L-alanyl-D-glutamyl-meso-2,6-diaminopimeloyl-D-alanyl-D-alanine → H+ + Undecaprenyl-diphospho-N-acetylmuramoyl-(N-acetylglucosamine)-L-ala-D-glu-meso-2,6-diaminopimeloyl-D-ala-D-ala + UDP  (cytosol)
   Genes: murG

71. Fatty-acid-CoA thioesterase (tetradecanoate), EC 3.1.2.2
   H2O + Tetradecanoyl-CoA (n-C14:0CoA) → CoA + H+ + Tetradecanoate (n-C14:0)  (cytosol)

72. Fatty-acid-CoA thioesterase (octadecanoate), EC 3.1.2.2
   H2O + Stearoyl-CoA (n-C18:0CoA) → CoA + H+ + Octadecanoate (n-C18:0)  (cytosol)

73. Fatty-acid-CoA thioesterase (octanoate)
   H2O + Octanoyl-CoA (n-C8:0CoA) → CoA + H+ + Octanoate (n-C8:0)  (cytosol)

74. Fatty-acid-CoA ligase (tetradecenoate transport via vectoral Co-A coupling)
   ATP [cytosol] + CoA [cytosol] + H+ [periplasm] + Tetradecenoate (n-C14:1) [periplasm] → AMP [cytosol] + H+ [cytosol] + Diphosphate [cytosol] + Tetradecenoyl-CoA (n-C14:1CoA) [cytosol]

75. Fatty-acid-CoA thioesterase (tetradecenoate)
   H2O + Tetradecenoyl-CoA (n-C14:1CoA) → CoA + H+ + Tetradecenoate (n-C14:1)  (cytosol)

76. Glucosamine-1-phosphate N-acetyltransferase, EC 2.3.1.157
   Acetyl-CoA + D-Glucosamine 1-phosphate → N-Acetyl-D-glucosamine 1-phosphate + CoA + H+  (cytosol)
   Genes: glmU

77. UDP-N-acetylglucosamine diphosphorylase, EC 2.7.7.23
   N-Acetyl-D-glucosamine 1-phosphate + H+ + UTP → Diphosphate + UDP-N-acetyl-D-glucosamine  (cytosol)
   Genes: glmU

78. UDP-N-acetylglucosamine 1-carboxyvinyltransferase, EC 2.5.1.7
   Phosphoenolpyruvate + UDP-N-acetyl-D-glucosamine → Phosphate + UDP-N-acetyl-3-O-(1-carboxyvinyl)-D-glucosamine  (cytosol)
   Genes: murA or murA

79. UDP-N-acetylenolpyruvoylglucosamine reductase, EC 1.3.1.98
   H+ + NADPH + UDP-N-acetyl-3-O-(1-carboxyvinyl)-D-glucosamine → NADP+ + UDP-N-acetylmuramate  (cytosol)
   Genes: murB

80. UDP-N-acetylmuramoyl-L-alanine synthetase, EC 6.3.2.8
   L-Alanine + ATP + UDP-N-acetylmuramate → ADP + H+ + Phosphate + UDP-N-acetylmuramoyl-L-alanine  (cytosol)
   Genes: murC

81. UDP-N-acetylmuramoyl-L-alanyl-D-glutamate synthetase, EC 6.3.2.9
   ATP + D-Glutamate + UDP-N-acetylmuramoyl-L-alanine → ADP + H+ + Phosphate + UDP-N-acetylmuramoyl-L-alanyl-D-glutamate  (cytosol)
   Genes: WP_056959994.1

82. UDP-N-acetylmuramoyl-L-alanyl-D-glutamyl-meso-2,6-diaminopimelate synthetase, EC 6.3.2.13
   Meso-2,6-Diaminoheptanedioate + ATP + UDP-N-acetylmuramoyl-L-alanyl-D-glutamate → ADP + H+ + Phosphate + UDP-N-acetylmuramoyl-L-alanyl-D-gamma-glutamyl-meso-2,6-diaminopimelate  (cytosol)
   Genes: AB3Y88_RS02170 or WP_056961190.1

83. Alpha-D-glucose cytidylyltransferase, EC 2.7.7.33
   CTP + D-Glucose 1-phosphate + H+ ⇌ Diphosphate + CDP-glucose  (cytosol)

84. CDP glucose 4 6 dehydratase, EC 4.2.1.45
   CDP-glucose → H2O + CDP-4-dehydro-6-deoxy-D-glucose  (cytosol)

85. CDP 4 dehydro 6 deoxyglucose reductase
   H+ + NADH + CDP-4-dehydro-6-deoxy-D-glucose → H2O + NAD+ + CDP-4-dehydro-3-6-dideoxy-D-glucose  (cytosol)

86. CDP abequose synthase
   H+ + NADH + CDP-4-dehydro-3-6-dideoxy-D-glucose → NAD+ + CDP-abequose  (cytosol)

87. Abequosyl transferase
   CDP-abequose + Undecaprenyl diphosphate galactose-rhamnose-mannose → CDP + H+ + Undecaprenyl diphosphate galactose-rhamnose-mannose-abequose  (cytosol)

88. O-antigen Acetyl-Transferase
   Acetyl-CoA + Undecaprenyl diphosphate galactose-rhamnose-mannose-abequose → CoA + Undecaprenyl diphosphate galactose-rhamnose-mannose-abequose-acetyl  (cytosol)

89. Glucose-1-phosphate thymidylyltransferase, EC 2.7.7.24
   DTTP + D-Glucose 1-phosphate + H+ → DTDPglucose + Diphosphate  (cytosol)
   Genes: WP_056960639.1 or rfbA

90. DTDPglucose 4,6-dehydratase, EC 4.2.1.46
   DTDPglucose → DTDP-4-dehydro-6-deoxy-D-glucose + H2O  (cytosol)
   Genes: WP_054755647.1 or WP_056960640.1

91. DTDP-4-dehydrorhamnose 3,5-epimerase, EC 5.1.3.13
   DTDP-4-dehydro-6-deoxy-D-glucose → DTDP-4-dehydro-6-deoxy-L-mannose  (cytosol)
   Genes: WP_054757867.1

92. DTDP-4-dehydrorhamnose reductase, EC 1.1.1.133
   DTDP-4-dehydro-6-deoxy-L-mannose + H+ + NADPH → DTDP-L-rhamnose + NADP+  (cytosol)
   Genes: rfbD

93. Rhamnosyl transferase
   DTDP-L-rhamnose + Undecaprenyl diphosphate galactose → DTDP + H+ + Undecaprenyl diphosphate galactose-rhamnose  (cytosol)

94. Mannosyl transferase
   GDP-D-mannose + Undecaprenyl diphosphate galactose-rhamnose → GDP + H+ + Undecaprenyl diphosphate galactose-rhamnose-mannose  (cytosol)

95. UTP-glucose-1-phosphate uridylyltransferase (irreversible), EC 2.7.7.9
   D-Glucose 1-phosphate + H+ + UTP → Diphosphate + UDPglucose  (cytosol)
   Genes: galU

96. UDPglucose 6-dehydrogenase, EC 1.1.1.22
   H2O + 2 NAD+ + UDPglucose → 3 H+ + 2 NADH + UDP-D-glucuronate  (cytosol)
   Genes: AB3Y88_RS05715

97. Glutamine-fructose-6-phosphate transaminase, EC 2.6.1.16
   D-Fructose 6-phosphate + L-Glutamine → D-Glucosamine 6-phosphate + L-Glutamate  (cytosol)
   Genes: WP_056959546.1

98. Phosphoglucosamine mutase, EC 5.4.2.10
   D-Glucosamine 1-phosphate ⇌ D-Glucosamine 6-phosphate  (cytosol)
   Genes: WP_056960911.1

99. Glutamate racemase, EC 5.1.1.3
   D-Glutamate ⇌ L-Glutamate  (cytosol)
   Genes: murI

100. Mannose-1-phosphate guanylyltransferase (GDP), EC 2.7.7.22
   GDP + H+ + D-Mannose 1-phosphate → GDP-D-mannose + Phosphate  (cytosol)

101. Myo-inositol 1-phosphatase, EC 3.1.3.25
   H2O + 1D-myo-Inositol 1-phosphate → Myo-Inositol + Phosphate  (cytosol)
   Genes: WP_054758098.1

102. Murein polymerizing transglycosylase
   2 Undecaprenyl-diphospho-N-acetylmuramoyl-(N-acetylglucosamine)-L-ala-D-glu-meso-2,6-diaminopimeloyl-D-ala-D-ala → 2 H+ + Two linked disacharide pentapeptide murein units (uncrosslinked, middle of chain) + 2 Undecaprenyl diphosphate  (extracellular space)
   Genes: AB3Y88_RS02710

103. Murein crosslinking transpeptidase 1A:(A2pm->D-ala) (periplasm)
   Two linked disacharide pentapeptide murein units (uncrosslinked, middle of chain) → D-Alanine + Two disacharide linked murein units, pentapeptide crosslinked tetrapeptide (A2pm->D-ala) (middle of chain)  (extracellular space)
   Genes: AB3Y88_RS02710

104. Murein crosslinking transpeptidase 1B:(A2pm->A2pm) (periplasm)
   Two linked disacharide pentapeptide murein units (uncrosslinked, middle of chain) → D-Alanyl-D-alanine + Two disacharide linked murein units, pentapeptide corsslinked tripeptide (A2pm->A2pm) (middle of chain)  (extracellular space)
   Genes: AB3Y88_RS02710

105. Murein polymerizing transglycosylase 2 (three linked units)
   Two linked disacharide pentapeptide murein units (uncrosslinked, middle of chain) + Undecaprenyl-diphospho-N-acetylmuramoyl-(N-acetylglucosamine)-L-ala-D-glu-meso-2,6-diaminopimeloyl-D-ala-D-ala → H+ + Three linked disacharide pentapeptide murein units (uncrosslinked, middle of chain) + Undecaprenyl diphosphate  (extracellular space)
   Genes: AB3Y88_RS02710

106. Murein crosslinking transpeptidase 1A:(A2pm->D-ala) (periplasm)
   Three linked disacharide pentapeptide murein units (uncrosslinked, middle of chain) → 2 D-Alanine + Three disacharide linked murein units (pentapeptide crosslinked tetrapeptide (A2pm->D-ala) tetrapeptide corsslinked tetrapeptide (A2pm->D-ala)) (middle of chain)  (extracellular space)
   Genes: AB3Y88_RS02710

107. Undecaprenyl-diphosphatase (periplasm)
   H2O + Undecaprenyl diphosphate → H+ + Phosphate + Undecaprenyl phosphate  (extracellular space)
   Genes: AB3Y88_RS06555 or AB3Y88_RS08390

108. Undecaprenyl-diphosphatase
   H2O + Undecaprenyl diphosphate → H+ + Phosphate + Undecaprenyl phosphate  (cytosol)
   Genes: AB3Y88_RS06555 or AB3Y88_RS08390

109. Undecaprenol-phosphate galactosephosphotransferase
   2 H+ + Undecaprenyl phosphate + UDPgalactose → UMP + Undecaprenyl diphosphate galactose  (cytosol)

Subsystem: Cell Envelope Biosynthesis